Pyridoxal 5'-phosphate biosynthesis in Mycobacterium palustre

Class: Cofactor biosynthesis. Proteins placed by automatic annotation (unreviewed entries).

Member: pyridoxal 5'-phosphate synthase (glutamine hydrolyzing) (EC 4.3.3.6). Genes: pdxS (AWC19_20215, A0A1X1Z3I8)
  aldehydo-D-ribose 5-phosphate + D-glyceraldehyde 3-phosphate + L-glutamine = pyridoxal 5'-phosphate + L-glutamate + phosphate + 3 H2O + H(+) [RHEA:31507]
Member: pyridoxal 5'-phosphate synthase (glutamine hydrolyzing) (EC 4.3.3.6); glutaminase (EC 3.5.1.2). Genes: pdxT (AWC19_20225, A0A1X1Z3G3)
  aldehydo-D-ribose 5-phosphate + D-glyceraldehyde 3-phosphate + L-glutamine = pyridoxal 5'-phosphate + L-glutamate + phosphate + 3 H2O + H(+) [RHEA:31507]
  L-glutamine + H2O = L-glutamate + NH4(+) [RHEA:15889]
